Organism: Homo sapiens
Category: Metabolite Pathway / Metabolic

## Description
13-Methylhenicosanoylcarnitine is an acylcarnitine. The general role of acylcarnitines is to transport acyl-groups, organic acids and fatty acids, from the cytoplasm into the mitochondria so that they can be broken down to produce energy. As part of this process, 13-methylhenicosanoic acid is first transported into the cell via the long-chain fatty acid transport protein 1 (FATP1). Once inside the cell it undergoes a reaction to form an acyl-CoA derivative called 13-methylhenicosanoyl-CoA. This reaction is facilitated by the long-chain fatty-acid CoA ligase 1 protein, which adds a CoA moiety to appropriate acyl groups. Many acyl-CoA groups will then further react with other zwitterionic compounds such as carnitine (to form acylcarnitines) and amino acids (to form acyl amides). The carnitine needed to form acylcarnitines inside the cell is transported into the cell by the organic cation/carnitine transporter 2. In forming an acylcarnitine derivative, 13-methylhenicosanoyl-CoA reacts with L-carnitine to form 13-methylhenicosanoylcarnitine. This reaction is catalyzed by carnitine O-palmitoyltransferase. This enzyme resides in the mitochondrial outer membrane. While this reaction takes place, the 13-methylhenicosanoylcarnitine is moved into the mitochondrial intermembrane space. Following the reaction, the newly synthesized acylcarnitine is transported into the mitochondrial matrix by a mitochondrial carnitine/acylcarnitine carrier protein found in the mitochondrial inner membrane. Once in the matrix, 13-methylhenicosanoylcarnitine can react with the carnitine O-palmitoyltransferase 2 enzyme found in the mitochondrial inner membrane to once again form 13-methylhenicosanoyl-CoA and L-carnitine. 13-Methylhenicosanoyl-CoA then enters into the mitochondrial beta-oxidation pathway to form aceytl-CoA. Acetyl-CoA can go on to enter the TCA cycle, or it can react with L-carnitine to form L-acetylcarnitine in a reaction catalyzed by Carnitine O-acetyltransferase. This reaction can occur in both directions, and L-acetylcarnitine and CoA can react to form acetyl-CoA and L-carnitine in certain circumstances. Finally, acetyl-CoA in the cytosol can be catalyzed by acetyl-CoA carboxylase 1 to form malonyl-CoA, which inhibits the action of carnitine O-palmitoyltransferase 1, thereby preventing 13-methylhenicosanoylcarnitine from forming and thereby preventing it from being transported into the mitochondria.

## Reactions among these elements
1. Malonyl-CoA => Acetyl-CoA + Carbon dioxide; catalyst: Malonyl-CoA decarboxylase, mitochondrial (MLYCD)
2. Acetyl-CoA + L-Carnitine <=> L-Acetylcarnitine + Coenzyme A; catalyst: Carnitine O-acetyltransferase (CRAT)
3. L-Acetylcarnitine + L-Carnitine => Acetyl-CoA + Coenzyme A; catalyst: Carnitine O-acetyltransferase (CRAT)
4. Acetyl-CoA => Malonyl-CoA; catalyst: Acetyl-CoA carboxylase 1 (ACACA)

## Proteins
Carnitine O-palmitoyltransferase 1, liver isoform (CPT1A, P50416); Long-chain fatty acid transport protein 1 (SLC27A1, Q6PCB7); Mitochondrial carnitine/acylcarnitine carrier protein (SLC25A20, O43772); Long-chain-fatty-acid--CoA ligase 1 (ACSL1, P33121); Acetyl-CoA carboxylase 1 (ACACA, Q13085); Malonyl-CoA decarboxylase, mitochondrial (MLYCD, O95822); Carnitine O-palmitoyltransferase 2, mitochondrial (CPT2, P23786); Carnitine O-acetyltransferase (CRAT, P43155); Transporter

## Genes in the diagram
SLC22A5

## Compounds and other labels in the diagram
Acetyl-CoA; Adenosine monophosphate; Adenosine triphosphate; Biotin; Carbon dioxide; Coenzyme A; Fatty Acids; L-Acetylcarnitine; L-Carnitine; Magnesium; Malonyl-CoA; Manganese; Pyrophosphate

## References
PMID 1607358, PMID 8584017, PMID 14702039, PMID 12189492, PMID 7892212

Pathway: Acylcarnitine 13-Methylhenicosanoylcarnitine (SMP0123738, PW125194)